Alpha-glycerophosphate cycle in Bactrocera dorsalis

Class: Phospholipid metabolism. Proteins placed by automatic annotation (unreviewed entries).

Member: glycerol-3-phosphate dehydrogenase (NAD(+)) (EC 1.1.1.8). Genes: LOC105226401 (A0A6I9VJ29)
  sn-glycerol 3-phosphate + NAD(+) = dihydroxyacetone phosphate + NADH + H(+) [RHEA:11092]
